A KEGG organism pathway
Organism: Elizabethkingia bruuniana (Prokaryotes > Bacteria > Bacteroidota > Elizabethkingia)
Derived from the reference map by orthology, which does not show that the pathway is active here.

## Genes
rpoB (AYC65_19955): DNA-directed RNA polymerase subunit beta [K03043; EC 2.7.7.6]
AYC65_19950: DNA-directed RNA polymerase subunit beta' [K03046; EC 2.7.7.6]
AYC65_19465: DNA-directed RNA polymerase subunit alpha [K03040; EC 2.7.7.6]

Name of this pathway: RNA polymerase - Elizabethkingia bruuniana
KEGG pathway egm03020
Class: Genetic Information Processing > Transcription
